Organism: Secale cereale
Source: MapMan bin assignment (PLAZA 5.0)

Genes assigned to this bin (1):
- GWHGASIY008330

MapMan bin: External stimuli response > virus > virus infection > susceptibility factor (EXA1)
Identifier: 26.11.3.1
Parent bin: External stimuli response > virus > virus infection
